# Glutathione metabolism - Aminipila luticellarii
KEGG pathway amij00480
Organism: Aminipila luticellarii (Prokaryotes > Bacteria > Clostridia > Aminipila)
Genes are placed on KEGG's reference pathway by orthology. The organism may not use every step.
Class: Metabolism > Metabolism of other amino acids

## Reactions
* Glutathione => Glutathione disulfide. Hydrogen peroxide + 2 Glutathione <=> Glutathione disulfide + 2 H2O (R00274, EC 1.11.1.9). Catalysed by glutathione peroxidase: EQM06_00555.
* Cys-Gly => Glycine + L-Cysteine. Cys-Gly + H2O <=> L-Cysteine + Glycine (R00899, EC 3.4.13.-). Catalysed by dipeptidase D: EQM06_04070, EQM06_05890, EQM06_11695, EQM06_11820.
* R-S-Cysteinylglycine => S-Substituted L-cysteine + Glycine. R-S-Cysteinylglycine + H2O <=> S-Substituted L-cysteine + Glycine (R04951, EC 3.4.13.-). Catalysed by dipeptidase D: EQM06_04070, EQM06_05890, EQM06_11695, EQM06_11820.
* Putrescine => Spermidine. S-Adenosylmethioninamine + Putrescine <=> 5'-Methylthioadenosine + Spermidine (R01920, EC 2.5.1.16). Catalysed by spermidine synthase: EQM06_06760.
* Cadaverine => Aminopropylcadaverine. S-Adenosylmethioninamine + Cadaverine <=> 5'-Methylthioadenosine + Aminopropylcadaverine (R08359, EC 2.5.1.16). Catalysed by spermidine synthase: EQM06_06760.
